Molybdopterin biosynthesis in Streptomyces typhae

Class: Cofactor biosynthesis. Proteins placed by automatic annotation (unreviewed entries).

Member: molybdopterin molybdotransferase (EC 2.10.1.1). Genes: GPA10_14840 (A0A6L6WUL4), GPA10_30505 (A0A6L6X5C3)
  adenylyl-molybdopterin + molybdate = Mo-molybdopterin + AMP + H(+) [RHEA:35047]
Member: GTP 3',8-cyclase (EC 4.1.99.22). Genes: moaA (GPA10_19140, A0A6L6WZ78)
  GTP + AH2 + S-adenosyl-L-methionine = (8S)-3',8-cyclo-7,8-dihydroguanosine 5'-triphosphate + 5'-deoxyadenosine + L-methionine + A + H(+) [RHEA:49576]
Other members. Genes: GPA10_14830 (A0A6L6WWT4)
